One subsystem of Path2Models BMID000000141028, a genome-scale metabolic model of Arthroderma benhamiae (strain ATCC MYA-4681 / CBS 112371): 33 reactions and 29 genes.
The model assigns no subsystems; reactions are grouped by the KEGG pathway of their KEGG reaction, so a group may be only a fragment of its pathway. Arrows are two-way because the pipeline did not curate directions.

1. L-serine hydro-lyase (adding homocysteine; L-cystathionine-forming), EC 4.2.1.22
   H2O + L-cystathionine dizwitterion <-> homocysteine zwitterion + L-serine  (intracellular)
   Genes: ARB_07681

2. Trimethylaminoacetate:L-homosysteine S-methyltransferase, EC 2.1.1.5
   homocysteine zwitterion + betaine <-> N,N-dimethylglycine zwitterion + L-methionine zwitterion  (intracellular)
   Genes: ARB_01575

3. L-Serine:glyoxylate aminotransferase, EC 2.6.1.45
   L-serine + glyoxylate <-> glycine + 3-hydroxypyruvate  (intracellular)
   Genes: ARB_08028 or ARB_01165 or ARB_07697

4. L-Allothreonine acetaldehyde-lyase, EC 4.1.2.48, 4.1.2.49, 4.1.2.5
   glycine + acetaldehyde <-> L-allothreonine zwitterion  (intracellular)
   Genes: ARB_02387

5. 5,10-Methylenetetrahydrofolate:glycine hydroxymethyltransferase, EC 2.1.2.1
   (6R)-5,10-methylenetetrahydrofolate + H2O + glycine <-> L-serine + (6S)-5,6,7,8-tetrahydrofolate  (intracellular)
   Genes: ARB_01165 or ARB_07697 or ARB_02836

6. L-Serine:pyruvate aminotransferase, EC 2.6.1.51
   pyruvate + L-serine <-> L-alanine zwitterion + 3-hydroxypyruvate  (intracellular)
   Genes: ARB_08028

7. O-phospho-L-serine phosphohydrolase, EC 3.1.3.2, 3.1.3.26, 3.1.3.3, 3.1.3.8
   H2O + O-phospho-L-serine <-> L-serine + phosphate  (intracellular)
   Genes: ARB_07275

8. L-serine ammonia-lyase, EC 4.2.1.13, 4.3.1.15, 4.3.1.17, 4.3.1.19
   NH4(+) + pyruvate <-> L-serine  (intracellular)
   Genes: ARB_00219 or ARB_00722

9. CDP-diacylglycerol:L-serine 3-phosphatidyltransferase, EC 2.7.8.8
   H(+) + CMP + 3-sn-phosphatidyl-L-serine <-> a CDP-diacylglycerol + L-serine  (intracellular)
   Genes: ARB_03470

10. L-serine hydro-lyase [adding 1-C-(indol-3-yl)glycerol 3-phosphate; L-tryptophan and glyceraldehyde-3-phosphate-forming], EC 4.2.1.20
   H2O + D-glyceraldehyde 3-phosphate + L-tryptophan zwitterion <-> L-serine + (1S,2R)-1-C-(indol-3-yl)glycerol 3-phosphate(2-)  (intracellular)
   Genes: ARB_04804

11. L-serine hydro-lyase (adding hydrogen sulfide, L-cysteine-forming), EC 4.2.1.22, 4.4.1.1
   H2O + L-cysteine zwitterion <-> H(+) + L-serine + hydrogen sulfide  (intracellular)
   Genes: ARB_07681

12. S-aminomethyldihydrolipoylprotein:(6S)-tetrahydrofolate aminomethyltransferase (ammonia-forming), EC 2.1.2.10
   NH4(+) + dihydrolipoylprotein + (6R)-5,10-methylenetetrahydrofolate <-> (6S)-5,6,7,8-tetrahydrofolate + S(8)-aminomethyldihydrolipoylprotein  (intracellular)
   Genes: ARB_02836 or ARB_01165 or ARB_07697

13. glycine:lipoylprotein oxidoreductase (decarboxylating and acceptor-aminomethylating), EC 1.4.4.2
   CO(2) + S(8)-aminomethyldihydrolipoylprotein <-> glycine + lipoylprotein  (intracellular)
   Genes: ARB_03723

14. L-threonine acetaldehyde-lyase (glycine-forming), EC 4.1.2.48, 4.1.2.5
   glycine + acetaldehyde <-> L-threonine zwitterion  (intracellular)
   Genes: ARB_02387

15. L-threonine ammonia-lyase (2-oxobutanoate-forming), EC 4.3.1.19
   NH4(+) + 2-oxobutanoate <-> L-threonine zwitterion  (intracellular)
   Genes: ARB_00219 or ARB_00722

16. O-phospho-L-homoserine phosphate-lyase (adding water;L-threonine-forming), EC 4.2.3.1, 4.2.99.2
   O-phosphonato-L-homoserine(2-) + H2O <-> L-threonine zwitterion + phosphate  (intracellular)
   Genes: ARB_03793

17. succinyl-CoA:glycine C-succinyltransferase (decarboxylating), EC 2.3.1.37
   H(+) + glycine + succinyl-CoA(5-) <-> CoA + CO(2) + 5-aminolevulinate  (intracellular)
   Genes: ARB_04050

18. Glycine:2-oxoglutarate aminotransferase, EC 2.6.1.4, 2.6.1.44
   2-oxoglutarate + glycine <-> glyoxylate + L-glutamate  (intracellular)
   Genes: ARB_08028

19. 3-Phosphoserine:2-oxoglutarate aminotransferase, EC 2.6.1.52
   2-oxoglutarate + O-phospho-L-serine <-> 3-phospho-hydroxypyruvate + L-glutamate  (intracellular)
   Genes: ARB_04156

20. 3-Phospho-D-glycerate:NAD+ 2-oxidoreductase, EC 1.1.1.95
   H(+) + NADH(2-) + 3-phospho-hydroxypyruvate <-> 3-phospho-D-glycerate + NAD(+)  (intracellular)
   Genes: ARB_00893 or ARB_07891

21. 2-Phospho-D-glycerate 2,3-phosphomutase, EC 5.4.2.1, 5.4.2.4
   3-phospho-D-glycerate <-> 2-phospho-D-glycerate  (intracellular)
   Genes: ARB_01167 or ARB_02578

22. ATP:(R)-glycerate 3-phosphotransferase, EC 2.7.1.31
   H(+) + 3-phospho-D-glycerate + ADP <-> D-glycerate + ATP  (intracellular)
   Genes: ARB_05824

23. p-cumic alcohol:NAD+ oxidoreductase, EC 1.2.1.3, 1.2.1.8
   H2O + betaine aldehyde + NAD(+) <-> 2 H(+) + NADH(2-) + betaine  (intracellular)
   Genes: ARB_05104

24. p-Cumic alcohol:NADP+ oxidoreductase, EC 1.2.1.8
   H2O + betaine aldehyde + NADP(+) <-> 2 H(+) + betaine + NADPH  (intracellular)
   Genes: ARB_05104

25. L-Homoserine:NAD+ oxidoreductase, EC 1.1.1.3
   H(+) + NADH(2-) + L-aspartate 4-semialdehyde <-> L-homoserine zwitterion + NAD(+)  (intracellular)
   Genes: ARB_02893

26. ATP:L-homoserine O-phosphotransferase, EC 2.7.1.39
   H(+) + O-phosphonato-L-homoserine(2-) + ADP <-> ATP + L-homoserine zwitterion  (intracellular)
   Genes: ARB_01694

27. L-homoserine:NADP+ oxidoreductase, EC 1.1.1.3
   H(+) + L-aspartate 4-semialdehyde + NADPH <-> L-homoserine zwitterion + NADP(+)  (intracellular)
   Genes: ARB_02893

28. L-Aspartate-4-semialdehyde:NADP+ oxidoreductase (phosphorylating), EC 1.2.1.11
   H(+) + 4-phosphonato-L-aspartic acid(2-) + NADPH <-> L-aspartate 4-semialdehyde + NADP(+) + phosphate  (intracellular)
   Genes: ARB_04770

29. Glycine:ferricytochrome-c oxidoreductase (deaminating), EC 1.4.2.1
   H2O + 2 ferricytochrome c + glycine <-> 2 H(+) + NH4(+) + 2 ferrocytochrome c + glyoxylate  (intracellular)
   Genes: ARB_08028

30. glycine:oxygen oxidoreductase (deaminating), EC 1.4.3.19, 1.4.3.3
   H2O + glycine + dioxygen <-> NH4(+) + hydrogen peroxide + glyoxylate  (intracellular)
   Genes: ARB_08028

31. L-cystathionine cysteine-lyase (deaminating; 2-oxobutanoate-forming), EC 4.4.1.1
   H2O + L-cystathionine dizwitterion <-> NH4(+) + 2-oxobutanoate + L-cysteine zwitterion  (intracellular)
   Genes: ARB_06473

32. aminoacetone:oxygen oxidoreductase(deaminating), EC 1.4.3.21, 1.4.3.4
   NH4(+) + hydrogen peroxide + methylglyoxal <-> ammonioacetone + H2O + dioxygen  (intracellular)
   Genes: ARB_04019 or ARB_06355

33. ATP:L-aspartate 4-phosphotransferase, EC 2.7.2.4
   ATP + L-aspartate(1-) <-> 4-phosphonato-L-aspartic acid(2-) + ADP  (intracellular)
   Genes: ARB_00882

Genes: ARB_01167, ARB_02578, ARB_05104, ARB_05824, ARB_08028, ARB_01165, ARB_07697, ARB_00893, ARB_07891, ARB_07681, ARB_06473, ARB_02387, ARB_00882, ARB_04156, ARB_07275, ARB_02836, ARB_00219, ARB_00722, ARB_03793, ARB_04770, ARB_01694, ARB_03723, ARB_04050, ARB_02893, ARB_04019, ARB_06355, ARB_03470, ARB_04804, ARB_01575

Subsystem: Glycine, serine and threonine metabolism